A KEGG organism pathway
Organism: Methanomethylophilus alvi (Prokaryotes > Archaea > Thermoplasmatota > Methanomethylophilus)
Derived from the reference map by orthology, which does not show that the pathway is active here.

Genes
  MMALV_16720: 8-oxoguanine-DNA-glycosylase [K03660; EC 3.2.2.-, 4.2.99.18]
  MMALV_11510: Endonuclease III [K10773; EC 3.2.2.-, 4.2.99.18]
  MMALV_08790: DNA-3-methyladenine glycosylase II [K03652; EC 3.2.2.21]
  MMALV_01790: Proliferating Cell Nuclear Antigen PCNA [K04802]
  MMALV_04650: flap structure-specific endonuclease FEN-1 [K04799; EC 3.1.-.-]
  MMALV_11800: ATP-dependent DNA ligase [K10747; EC 6.5.1.1, 6.5.1.6, 6.5.1.7]
  MMALV_12590: Formamidopyrimidine-DNA glycosylase [K10563; EC 3.2.2.23, 4.2.99.18]
  MMALV_02130: Uracil-DNA glycosylase, family 4 [K21929; EC 3.2.2.27]
  MMALV_07140: Endonuclease IV [K01151; EC 3.1.21.2]
  MMALV_14800: Endonuclease IV [K01151; EC 3.1.21.2]
  MMALV_03920: Single-stranded-DNA-specific exonuclease RecJ [K07462; EC 3.1.-.-]
  MMALV_15590: putative single-stranded-DNA-specific exonuclease [K07462; EC 3.1.-.-]
  MMALV_07160: NAD-dependent DNA ligase [K01972; EC 6.5.1.2]

This pathway is Base excision repair - Methanomethylophilus alvi.
KEGG pathway max03410
Class: Genetic Information Processing > Replication and repair
